L-leucine degradation in Myiagra hebetior

Class: Amino-acid degradation. Proteins placed by automatic annotation (unreviewed entries).

Sub-pathway: (S)-3-hydroxy-3-methylglutaryl-CoA from 3-isovaleryl-CoA
Step 2 of 3: methylcrotonoyl-CoA carboxylase (EC 6.4.1.4). Genes: MYIHEB_R05870 (A0A7K9IUX9), Mccc2 (MYIHEB_R07089, A0A7K9JBC5)
  3-methylbut-2-enoyl-CoA + hydrogencarbonate + ATP = 3-methyl-(2E)-glutaconyl-CoA + ADP + phosphate + H(+) [RHEA:13589]
